One subsystem of EMBL GEMs Bacillus fastidiosus NBRC 101226, a genome-scale metabolic model of Bacillus fastidiosus NBRC 101226: 11 reactions and 1 gene.
The model file names no subsystems; reactions are grouped by the subsystem or pathway that their identifiers have in BiGG, VMH, KEGG or MetaCyc, so a group may be only a fragment of its pathway.

- 3 H+ + (S)-Methylmalonyl-CoA + 2 NADPH + Arachidic acid → CO2 + CoA + H2O + 2 NADP+ + Methyl behenic acid in the cytosol. FASm220, no gene assigned.
- 3 H+ + (S)-Methylmalonyl-CoA + 2 NADPH + Methyl behenic acid → CO2 + CoA + H2O + 2 NADP+ + Dimethyl lignoceric acid in the cytosol. FASm240, no gene assigned.
- 3 H+ + (S)-Methylmalonyl-CoA + 2 NADPH + Dimethyl lignoceric acid → CO2 + CoA + H2O + 2 NADP+ + Tri-methyl hexacosanoate in the cytosol. FASm260, no gene assigned.
- 3 H+ + (S)-Methylmalonyl-CoA + 2 NADPH + Tri-methyl hexacosanoate → CO2 + CoA + H2O + 2 NADP+ + Tetra-methyl octacosanoate in the cytosol. FASm280, no gene assigned.
- 2 H+ + 2 Tetra-methyl octacosanoate + Phthiocerol A → 2 H2O + Phthiocerol dimycocerosate A (Mtb) in the cytosol. PDIMAS, no gene assigned.
- 14 H+ + 2 Malonyl-CoA + 2 (S)-Methylmalonyl-CoA + 10 NADPH + Eicosanoyl-ACP (n-C20:0) → 2 CO2 + 4 CoA + 5 H2O + 10 NADP+ + Phthiocerol precursor bound ACP in the cytosol. PREPTHS, no gene assigned.
- H2O + Phthiocerol precursor bound ACP → Acyl carrier protein + H+ + Phthiocerol precursor in the cytosol. PREPHACPH, encoded by BFA01S_RS00555.
- Acyl carrier protein + Phthiocerol precursor bound coenzyme A ⇌ CoA + Phthiocerol precursor bound ACP in the cytosol. PREPTTA, no gene assigned.
- ATP + CoA + Phthiocerol precursor → AMP + Diphosphate + Phthiocerol precursor bound coenzyme A in the cytosol. FACOALPREPH, no gene assigned.
- H+ + Phthiocerol precursor → CO2 + Phthiodolone in the cytosol. PHTHDLS, no gene assigned.
- S-Adenosyl-L-methionine + NADPH + Phthiodolone → S-Adenosyl-L-homocysteine + NADP+ + Phthiocerol A in the cytosol. PHTHS, no gene assigned.

Subsystem: Membrane Metabolism